Organism: Spiractinospora alimapuensis VN6-2, genome GCF_018437505.1 (Actinomycetota); 11 of 11 orthologous groups of one pathway present.

- MurA, UDP-N-acetylglucosamine enolpyruvyl transferase (COG0766; EC 2.5.1.7): J4H86_RS15240 (WP_236538292.1, 433 aa)
- MurB, UDP-N-acetylmuramate dehydrogenase (COG0812; 1.3.1.98): J4H86_RS19610 (WP_236539340.1, 368 aa)
- MurC, UDP-N-acetylmuramate-alanine ligase (COG0773; EC 6.3.2.8): J4H86_RS04920 (WP_236542318.1, 478 aa)
- MurD, UDP-N-acetylmuramoylalanine-D-glutamate ligase (COG0771; EC 6.3.2.9): J4H86_RS04935 (WP_236542320.1, 500 aa)
- MurE, UDP-N-acetylmuramyl tripeptide synthase (COG0769; EC 6.3.2.13): J4H86_RS04950 (WP_236542323.1, 514 aa), J4H86_RS17265 (WP_236538807.1, 418 aa)
- MurF, UDP-N-acetylmuramyl pentapeptide synthase (COG0770; EC 6.3.2.10): J4H86_RS04945 (WP_236542322.1, 476 aa)
- Rfe, UDP-N-acetylmuramyl pentapeptide phosphotransferase/UDP-N-acetylglucosamine-1-phosphate transferase (COG0472; EC 2.7.8.13): J4H86_RS04940 (WP_236542321.1, 351 aa), J4H86_RS11470 (WP_236543487.1, 389 aa)
- MurG, UDP-N-acetylglucosamine:LPS N-acetylglucosamine transferase (COG0707; EC 2.4.1.227): J4H86_RS04925 (WP_236542319.1, 388 aa)
- MurI, Glutamate racemase (COG0796; EC 5.1.1.3): J4H86_RS25190 (WP_236540804.1, 277 aa)
- DdlA, D-alanine-D-alanine ligase (COG1181; EC 6.3.2.4): J4H86_RS03370 (WP_236541958.1, 317 aa), J4H86_RS23255 (WP_236540343.1, 372 aa)
- Alr, Alanine racemase (COG0787; EC 5.1.1.1): J4H86_RS19970 (WP_236539425.1, 387 aa)

Pathway or system: Mureine biosynthesis.
